Protein translocation > chloroplast > outer envelope TOC translocation system > regulatory kinase (KOG1)
Cucumis sativus, MapMan bin assignment (MapMan store resource 536)

Identifier: 23.1.2.6
Parent bin: Protein translocation > chloroplast > outer envelope TOC translocation system

Genes assigned to this bin (1):
- csav3_3g046340
